Photosynthesis > photophosphorylation > chlororespiration > NADH dehydrogenase-like (NDH) complex > subcomplex B > component PnsB1/NDF1
Beta vulgaris subsp. vulgaris, MapMan bin assignment (MapMan store resource 534)

Identifier: 1.1.8.1.3.1
Parent bin: Photosynthesis > photophosphorylation > chlororespiration > NADH dehydrogenase-like (NDH) complex > subcomplex B

Genes assigned to this bin (1):
- bv_007250_tsha
